# Nitrogen metabolism - Flavobacterium humidisoli
KEGG pathway fhu00910
Organism: Flavobacterium humidisoli (Prokaryotes > Bacteria > Bacteroidota > Flavobacterium)
Projected from a reference pathway through KEGG orthologs, so not all of it need apply to this organism.
Class: Metabolism > Energy metabolism

The biological process of the nitrogen cycle is a complex interplay among different microorganisms catalyzing different reactions, where nitrogen is found in various oxidation states ranging from +5 in nitrate to -3 in ammonia. The core nitrogen cycle involves four reduction pathways and two oxidation pathways. Nitrogen fixation is the process of reducing atmospheric molecular nitrogen to ammonia, a biologically useful reduced form incorporated into amino acids and other vital compounds. The ability of fixing atmospheric nitrogen by the nitrogenase enzyme complex is present in restricted prokaryotes (diazotrophs). The other reduction pathways are assimilatory nitrate reduction and dissimilatory nitrate reduction both for conversion to ammonia, and denitrification. Denitrification is a respiration in which nitrate or nitrite is reduced as a terminal electron acceptor under low oxygen or anoxic conditions, producing gaseous nitrogen compounds (N2, NO and N2O) to the atmosphere. The two oxidation pathways are nitrification and anaerobic ammonium oxidation (anammox). Nitrification is the oxidation of ammonia (NH3) with oxygen into nitrite followed by the oxidation of nitrite into nitrate. The first step is performed by ammonia-oxidizing microorganisms (e.g., Nitrosomonas and Nitrosococcus) and the second step by nitrite-oxidizing microorganisms (e.g., Nitrobacter). Anammox is a biochemical process of oxidizing ammonium (NH4+) into dinitrogen gas (N2) using nitrite as an electron acceptor. It occurs in the anammoxosome, a membrane bound compartment inside the cytoplasm, of anammox bacteria (e.g., Planctomycetes).

## Assimilatory nitrate reduction, nitrate => ammonia (module M00531, complete in this genome)
Step 1: Nitrate => Nitrite. Nitrite + H2O + 2 Oxidized ferredoxin <=> Nitrate + 2 Reduced ferredoxin (R00791, EC 1.7.7.2). Catalysed by ferredoxin-nitrate reductase: M0M44_21520. Alternatively: Nitrite + Acceptor + H2O <=> Nitrate + Reduced acceptor (R00798, EC 1.7.99.-). Catalysed by assimilatory nitrate reductase catalytic subunit: M0M44_09920.
Step 2: Nitrite => Ammonia. Ammonia + 2 H2O + 6 Oxidized ferredoxin <=> Nitrite + 6 Reduced ferredoxin + 6 H+ (R00790, EC 1.7.7.1). Catalysed by ferredoxin-nitrite reductase: M0M44_07740. Alternatively: Ammonia + 3 NAD+ + 2 H2O <=> Nitrite + 3 NADH + 3 H+ (R00787, EC 1.7.1.15). Catalysed by nitrite reductase (NADH) large subunit: nirB (M0M44_21465); nitrite reductase (NADH) small subunit: nirD (M0M44_21470).

## Further reactions
  Nitrite => Nitric oxide. Nitric oxide + H2O + Ferricytochrome c <=> Nitrite + Ferrocytochrome c + H+ (R00783, EC 1.7.2.1). Catalysed by nitrite reductase (NO-forming): nirK (M0M44_13570).
  Nitrite => Nitric oxide. Nitric oxide + H2O + Oxidized azurin <=> Nitrite + Reduced azurin + H+ (R00785, EC 1.7.2.1). Catalysed by nitrite reductase (NO-forming): nirK.
  Nitric oxide => Nitrous oxide. 2 Nitric oxide + 2 Ferrocytochrome c + 2 H+ <=> Nitrous oxide + 2 Ferricytochrome c + H2O (R00294, EC 1.7.2.5). Catalysed by nitric oxide reductase subunit B: M0M44_13545.
  Ammonia => L-Glutamine. ATP + L-Glutamate + Ammonia <=> ADP + Orthophosphate + L-Glutamine (R00253, EC 6.3.1.2). Catalysed by glutamine synthetase: M0M44_13150, M0M44_13155.
  L-Glutamate <=> Ammonia. L-Glutamate + NAD+ + H2O <=> 2-Oxoglutarate + Ammonia + NADH + H+ (R00243, EC 1.4.1.3). Catalysed by glutamate dehydrogenase (NAD(P)+): M0M44_20385.
  L-Glutamate <=> Ammonia. L-Glutamate + NADP+ + H2O <=> 2-Oxoglutarate + Ammonia + NADPH + H+ (R00248, EC 1.4.1.13, 1.4.1.3, 1.4.1.4). Catalysed by glutamate dehydrogenase (NAD(P)+): M0M44_20385; glutamate dehydrogenase (NADP+): gdhA (M0M44_03800); glutamate synthase (NADPH) large chain: gltB (M0M44_12310); glutamate synthase (NADPH) small chain: M0M44_12305.
  L-Glutamine => L-Glutamate. 2 L-Glutamate + NADP+ <=> L-Glutamine + 2-Oxoglutarate + NADPH + H+ (R00114, EC 1.4.1.13). Catalysed by glutamate synthase (NADPH) large chain: gltB; glutamate synthase (NADPH) small chain: M0M44_12305.
  CO2 => HCO3-. HCO3- + H+ <=> CO2 + H2O (R10092, EC 4.2.1.1). Catalysed by carbonic anhydrase: can (M0M44_22155).
  2-Nitropropane => Nitrite. Ethylnitronate + Oxygen + Reduced FMN <=> Acetaldehyde + Nitrite + FMN + H2O (R00025, EC 1.13.12.16). Catalysed by nitronate monooxygenase: M0M44_16190.

## Other genes on the map
  M0M44_09910: MFS transporter [K02575]
  M0M44_21490: MFS transporter [K02575]

## Modules complete in this genome
  Assimilatory nitrate reduction, nitrate => ammonia (M00531)
